Organism: Sorghum bicolor
Source: MapMan bin assignment (PLAZA 5.0)

Reductase (3):
LOC8083522 LOC8055422 LOC8078943

Nitrite reductase (1):
- LOC8075200 (ferredoxin--nitrite reductase, chloroplastic)

MapMan bin: Nutrient uptake > nitrogen assimilation > nitrate assimilation
Identifier: 25.1.3
Parent bin: Nutrient uptake > nitrogen assimilation
Child terms with annotated genes: Nutrient uptake > nitrogen assimilation > nitrate assimilation > nitrate reductase (3); Nutrient uptake > nitrogen assimilation > nitrate assimilation > nitrite reductase (1)
